Protoporphyrin-IX biosynthesis in Oceanisphaera psychrotolerans

Class: Porphyrin-containing compound metabolism. Proteins placed by automatic annotation (unreviewed entries).

Sub-pathway: 5-aminolevulinate from L-glutamyl-tRNA(Glu)
Step 1 of 2: glutamyl-tRNA reductase (EC 1.2.1.70). Genes: hemA (BFR47_17100, A0A1J4QD77)
  (S)-4-amino-5-oxopentanoate + tRNA(Glu) + NADP(+) = L-glutamyl-tRNA(Glu) + NADPH + H(+) [RHEA:12344]
Step 2 of 2: glutamate-1-semialdehyde 2,1-aminomutase (EC 5.4.3.8). Genes: hemL (BFR47_14160, A0A1J4QGU0)
  (S)-4-amino-5-oxopentanoate = 5-aminolevulinate [RHEA:14265]

Sub-pathway: coproporphyrinogen-III from 5-aminolevulinate
Step 1 of 4: porphobilinogen synthase (EC 4.2.1.24). Genes: BFR47_16905 (A0A1J4QDB4)
  2 5-aminolevulinate = porphobilinogen + 2 H2O + H(+) [RHEA:24064]
Step 2 of 4: hydroxymethylbilane synthase (EC 2.5.1.61). Genes: hemC (BFR47_08230, A0A1J4QKV7)
  4 porphobilinogen + H2O = hydroxymethylbilane + 4 NH4(+) [RHEA:13185]
Step 3 of 4: uroporphyrinogen-III synthase (EC 4.2.1.75). Genes: BFR47_08225 (A0A1J4QKX8)
  hydroxymethylbilane = uroporphyrinogen III + H2O [RHEA:18965]
Step 4 of 4: uroporphyrinogen decarboxylase (EC 4.1.1.37). Genes: hemE (BFR47_10050, A0A1J4QGT0)
  uroporphyrinogen III + 4 H(+) = coproporphyrinogen III + 4 CO2 [RHEA:19865]

Sub-pathway: protoporphyrinogen-IX from coproporphyrinogen-III (AdoMet route)
Step 1 of 1: coproporphyrinogen dehydrogenase (EC 1.3.98.3). Genes: BFR47_08510 (A0A1J4QH97)
  coproporphyrinogen III + 2 S-adenosyl-L-methionine = protoporphyrinogen IX + 2 5'-deoxyadenosine + 2 L-methionine + 2 CO2 [RHEA:15425]

Sub-pathway: protoporphyrinogen-IX from coproporphyrinogen-III (O2 route)
Step 1 of 1: coproporphyrinogen oxidase (EC 1.3.3.3). Genes: hemF (BFR47_12760, A0A1J4QEV7)
  coproporphyrinogen III + O2 + 2 H(+) = protoporphyrinogen IX + 2 CO2 + 2 H2O [RHEA:18257]

Sub-pathway: protoporphyrin-IX from protoporphyrinogen-IX
Step 1 of 1: protoporphyrinogen IX dehydrogenase (quinone) (EC 1.3.5.3). Genes: hemG (BFR47_11865, A0A1J4QE61)
  protoporphyrinogen IX + 3 a ubiquinone = protoporphyrin IX + 3 a ubiquinol [RHEA:63936]
  protoporphyrinogen IX + 3 a menaquinone = protoporphyrin IX + 3 a menaquinol [RHEA:27409]
  protoporphyrinogen IX + 3 a quinone = protoporphyrin IX + 3 a quinol [RHEA:65032]
